Urate degradation in Yoonia litorea

Class: Purine metabolism. Proteins placed by automatic annotation (unreviewed entries).

Other members. Genes: SAMN05444714_0783 (A0A1I6LQ03)
